Organism: Bos taurus

Inferred computationally, by protein orthology, from the curated human pathway; names of forms and residue numbers follow that pathway's proteins.

Steps:

1. Activated FGFR1 binds FLRT1,2,3
Inputs: Activated FGFR1 + FLRT1,2,3
Outputs: Activated FGFR1:FLRT
Location: plasma membrane
Where:
  Activated FGFR1 = any of Activated FGFR1b homodimer, Activated FGFR1c homodimer, Activated FGFR1c bound to FGF23:Klotho
  Activated FGFR1b homodimer = complex of p-8Y-FGFR1b dimer, 2 FGFR1b-binding FGFs, HS
  p-8Y-FGFR1b dimer = complex of 2 p-8Y-FGFR1b (FGFR1)
  p-8Y-FGFR1b (FGFR1): with O4'-phospho-L-tyrosine at 463, O4'-phospho-L-tyrosine at 583, O4'-phospho-L-tyrosine at 585, O4'-phospho-L-tyrosine at 653, O4'-phospho-L-tyrosine at 654, O4'-phospho-L-tyrosine at 730, O4'-phospho-L-tyrosine at 766, O4'-phospho-L-tyrosine at 776
  FGFR1b-binding FGFs = any of FGF1, FGF2(143-288), FGF3, FGF10, FGF22
  HS = heparan sulfate
  Activated FGFR1c homodimer = complex of 2 p-8Y-FGFR1c (FGFR1), HS, 2 FGFR1c-binding FGFs
  p-8Y-FGFR1c (FGFR1): with O4'-phospho-L-tyrosine at 463, O4'-phospho-L-tyrosine at 583, O4'-phospho-L-tyrosine at 585, O4'-phospho-L-tyrosine at 653, O4'-phospho-L-tyrosine at 654, O4'-phospho-L-tyrosine at 730, O4'-phospho-L-tyrosine at 766, O4'-phospho-L-tyrosine at 776
  FGFR1c-binding FGFs = any of FGF1, FGF2(143-288), FGF4, FGF5-1, FGF6, FGF8-1, FGF9, FGF17-1, FGF20, GalNAc-T178-FGF23(25-251)
  GalNAc-T178-FGF23(25-251): with O-(N-acetylamino)galactosyl-L-threonine at 178
  Activated FGFR1c bound to FGF23:Klotho = complex of 2 Klotho bound to FGF23, HS, 2 p-8Y-FGFR1c (FGFR1)
  Klotho bound to FGF23 = complex of FGF23(25-251), Klotho homodimer
  Klotho homodimer = complex of 2 Klotho
  Klotho = any of Membrane-bound Klotho homodimer, Secreted Klotho homodimer
  Membrane-bound Klotho homodimer = complex of 2 KL-1
  Secreted Klotho homodimer = complex of 2 KL-2
  FLRT1,2,3 = any of FLRT1, FLRT2, FLRT3
  Activated FGFR1:FLRT = complex of Activated FGFR1, FLRT1,2,3
Evidence (PubMed): 20421966, 16872596, 14688794
Follows, from another pathway: Autocatalytic phosphorylation of FGFR1b; Autocatalytic phosphorylation of FGFR1c; Autocatalytic phosphorylation of Klotho-bound FGFR1c

Members (sub-pathways included) (31): F1MYF9, FGF1, FGF10, FGF17, FGF2, FGF20, FGF22, FGF23, FGF3, FGF4, FGF5, FGF6, FGF8, FGF9, FGFR1, FLRT1, FLRT2, FLRT3, FRS2, FRS3, G3MXH2, GAB1, GRB2, KL, KRAS, NRAS, PIK3CA, PIK3R1, PTPN11, SHC1, SOS1

Name of the pathway: Downstream signaling of activated FGFR1
Reactome R-BTA-5654687

Part of: Signaling by FGFR1
Child pathways:
- Phospholipase C-mediated cascade: FGFR1
- SHC-mediated cascade:FGFR1
- FRS-mediated FGFR1 signaling
- PI-3K cascade:FGFR1

Evidence (PubMed): 8752212, 15863038, 10377388, 15863030